Chromatin organisation > post-translational histone modification > PRC1 bifunctional histone ubiquitination and methylation reader complex > core components > modification writer component BMI1
Actinidia chinensis, MapMan bin assignment (PLAZA 5.0)

Identifier: 12.3.6.1.1
Parent bin: Chromatin organisation > post-translational histone modification > PRC1 bifunctional histone ubiquitination and methylation reader complex > core components

Genes assigned to this bin (4):
Actinidia04486, Actinidia32807, Actinidia24945, Actinidia21162
